# Nuclear factor NF-kappa-B p105 subunit with GDP and P (NF-kappa-B inhibitor zeta, NFKBIZ, UniProt A7Z059)

Organism: Bos taurus
Cofactors: Guanosine diphosphate, Phosphate ion

## Regulation
Protein kinase C complex activates (+) Nuclear factor NF-kappa-B p105 subunit with GDP and P
Nuclear factor NF-kappa-B p105 subunit with GDP and P activates (+) GTPase HRas with GTP
Calcium activates (+) Nuclear factor NF-kappa-B p105 subunit with GDP and P

## Function
Involved in regulation of NF-kappa-B transcription factor complexes. Inhibits NF-kappa-B activity without affecting its nuclear translocation upon stimulation. Inhibits DNA-binding of RELA and NFKB1/p50, and of the NF-kappa-B p65-p50 heterodimer and the NF-kappa-B p50-p50 homodimer. Seems also to activate NF-kappa-B-mediated transcription. In vitro, upon association with NFKB1/p50 has transcriptional activation activity and, together with NFKB1/p50 and RELA, is recruited to LCN2 promoters. Promotes transcription of LCN2 and DEFB4. Is recruited to IL-6 promoters and activates IL-6 but decreases TNF-alpha production in response to LPS. Seems to be involved in the induction of inflammatory genes activated through TLR/IL-1 receptor signaling. May promote apoptosis (By similarity). Involved in the induction of T helper 17 cells (Th17) differentiation upon recognition of antigen by T cell antigen receptor (TCR) (By similarity).